Predicted complex ABCB1-TAS2R19
Organism: Homo sapiens
Complex Portal accession: CPX-23255

Components:
1. ABCB1 (ATP-dependent translocase ABCB1, UniProt P08183)
2. TAS2R19 (Taste receptor type 2 member 19, UniProt P59542)

hu.MAP: huMAP3_13729.1
Evidence: machine learning method evidence used in automatic assertion (ECO:0008004)